A KEGG organism pathway
Organism: Malus domestica (apple) (Eukaryotes > Plants > Eudicots > Rose family)
Derived from the reference map by orthology, which does not show that the pathway is active here.

Reaction sequence 1
1) Chorismate <=> Prephenate (R01715, EC 5.4.99.5). Catalysed by chorismate mutase: 103442043.
2) Prephenate => Phenylpyruvate. Prephenate <=> Phenylpyruvate + H2O + CO2 (R01373, EC 4.2.1.51, 4.2.1.91). Catalysed by arogenate/prephenate dehydratase: 103401158, 103422863.
3) Phenylpyruvate <=> L-Phenylalanine. L-Phenylalanine + 2-Oxoglutarate <=> Phenylpyruvate + L-Glutamate (R00694, EC 2.6.1.1, 2.6.1.5, 2.6.1.9). Catalysed by aspartate aminotransferase, chloroplastic: 103440751; tyrosine aminotransferase: 103405636, 103448720, 114824039; histidinol-phosphate aminotransferase: 103416043; aspartate aminotransferase, cytoplasmic: 103410741, 103415469, 103441178; aspartate aminotransferase, mitochondrial: 103405859.

Further reactions
- N-(5-Phospho-D-ribosyl)anthranilate <=> 1-(2-Carboxyphenylamino)-1-deoxy-D-ribulose 5-phosphate (R03509, EC 5.3.1.24). Catalysed by phosphoribosylanthranilate isomerase: 103432835.
- Indoleglycerol phosphate <=> L-Tryptophan. L-Serine + Indoleglycerol phosphate <=> L-Tryptophan + D-Glyceraldehyde 3-phosphate + H2O (R02722, EC 4.2.1.20). Catalysed by tryptophan synthase alpha chain: 103405748; tryptophan synthase beta chain: 103425912.
- 3-(4-Hydroxyphenyl)pyruvate <=> L-Tyrosine. L-Tyrosine + 2-Oxoglutarate <=> 3-(4-Hydroxyphenyl)pyruvate + L-Glutamate (R00734, EC 2.6.1.1, 2.6.1.5, 2.6.1.9). Catalysed by aspartate aminotransferase, chloroplastic: 103440751; tyrosine aminotransferase: 103405636, 103448720, 114824039; histidinol-phosphate aminotransferase: 103416043; aspartate aminotransferase, cytoplasmic: 103410741, 103415469, 103441178; aspartate aminotransferase, mitochondrial: 103405859.
- L-Arogenate => L-Phenylalanine. L-Arogenate <=> L-Phenylalanine + H2O + CO2 (R00691, EC 4.2.1.51, 4.2.1.91). Catalysed by arogenate/prephenate dehydratase: 103401158, 103422863.
- Indoleglycerol phosphate <=> Indole. Indoleglycerol phosphate <=> Indole + D-Glyceraldehyde 3-phosphate (R02340, EC 4.2.1.20). Catalysed by tryptophan synthase alpha chain: 103405748; tryptophan synthase beta chain: 103425912.
- Indole => L-Tryptophan. L-Serine + Indole <=> L-Tryptophan + H2O (R00674, EC 4.2.1.20). Catalysed by tryptophan synthase alpha chain: 103405748; tryptophan synthase beta chain: 103425912.

The pathway described above: Phenylalanine, tyrosine and tryptophan biosynthesis - Malus domestica (apple)
KEGG pathway mdm00400
Class: Metabolism > Amino acid metabolism

Modules complete in this genome
- Tryptophan biosynthesis, chorismate => tryptophan (M00023)
